L-cysteine biosynthesis in Ahrensia marina

Class: Amino-acid biosynthesis. Proteins placed by automatic annotation (unreviewed entries).

Sub-pathway: L-cysteine from L-serine
Step 1 of 2: serine O-acetyltransferase (EC 2.3.1.30). Genes: SU32_15105 (A0A0N0E6L2)
  L-serine + acetyl-CoA = O-acetyl-L-serine + CoA [RHEA:24560]
